Biomaibacter acetigenes SK-G1
=============================

Carbohydrate-active enzymes of this genome, by CAZy family (locus or protein name [GenBank protein]).
Taxonomy ID: 2316383
Lineage: cellular organisms; Bacteria; Bacillati; Bacillota; Clostridia; Thermosediminibacterales; Tepidanaerobacteraceae; Biomaibacter
Glycoside Hydrolases (GH) in 10 proteins; GlycosylTransferases (GT) in 19 proteins; Carbohydrate Esterases (CE) in 5 proteins; Carbohydrate-Binding Modules (CBM) in 6 proteins

GH4 (1): D2962_03015 (fragment) [AYO29712.1]
GH13 (1): D2962_01500 [AYO29458.1]
GH18 (3): D2962_13645 [AYO32308.1]; D2962_14405 [AYO32316.1]; D2962_01785 [AYO32153.1]
GH65 (1): D2962_03965 [AYO29872.1]
GH125 (1): D2962_03075 (fragment) [AYO29724.1]
GH170 (1): D2962_13835 [AYO31535.1]
GH176 (1): D2962_03970 (PgmB) [AYO29873.1]
GT2 (5): D2962_01845 [AYO29514.1]; D2962_00400 [AYO29265.1]; D2962_13335 [AYO31448.1]; D2962_00460 [AYO29276.1]; D2962_11615 [AYO31159.1]
GT2+GT2 (1): D2962_04320 [AYO29932.1]
GT4 (4): D2962_11075 [AYO31072.1]; D2962_11735 [AYO31180.1]; D2962_11780 [AYO31189.1]; D2962_13275 [AYO31440.1]
GT26 (1): D2962_11775 [AYO31188.1]
GT28 (2): D2962_06725 (MurG) [AYO30353.1]; D2962_03885 [AYO29858.1]
GT81+GH130 (1): D2962_11725 [AYO32279.1]
GT119 (3): D2962_10465 (RodA) [AYO30972.1]; D2962_06720 (SpovE) [AYO30352.1]; D2962_14165 [AYO31591.1]
GTnc (2): D2962_07620 [AYO30506.1]; D2962_00455 [AYO29275.1]
CE4 (3): D2962_15040 [AYO31735.1]; D2962_07685 [AYO32241.1]; D2962_04950 [AYO30045.1]
CE9 (2): D2962_11290 (NagA) [AYO31105.1]; D2962_13875 (NagA) [AYO31542.1]
CBM50 (5): D2962_09425 [AYO30799.1]; D2962_08115 [AYO30588.1]; D2962_00435 [AYO29272.1]; D2962_16980 [AYO32353.1]; D2962_03865 [AYO29855.1]
CBM50+CBM50+CBM50 (1): D2962_03615 [AYO29818.1]